# Thiamine metabolism - Peptostreptococcus equinus
KEGG pathway peb00730
Organism: Peptostreptococcus equinus (Prokaryotes > Bacteria > Clostridia > Peptostreptococcus)
The steps and any description are KEGG's general ones. This genome's genes are matched to them by orthology.
Class: Metabolism > Metabolism of cofactors and vitamins

Thiamine biosynthesis, prokaryotes, AIR (+ DXP/tyrosine) => TMP/TPP (module M00127, partly present)
(1) Sulfur-carrier protein => Adenylyl-[sulfur-carrier protein]. Sulfur-carrier protein + ATP <=> Adenylyl-[sulfur-carrier protein] + Diphosphate (R07459, EC 2.7.7.73). Catalysed by sulfur carrier protein ThiS adenylyltransferase: thiF (O0R46_00075).
(2) Adenylyl-[sulfur-carrier protein] => Thiocarboxy-[sulfur-carrier protein]. [Enzyme]-S-sulfanylcysteine + Adenylyl-[sulfur-carrier protein] + Reduced acceptor <=> AMP + Thiocarboxy-[sulfur-carrier protein] + [Enzyme]-cysteine + Acceptor (R07461, EC 2.8.1.4). Catalysed by tRNA uracil 4-sulfurtransferase: thiI (O0R46_01765).
(3) New starting compound: L-Tyrosine => Iminoglycine. L-Tyrosine + S-Adenosyl-L-methionine + Reduced acceptor <=> Iminoglycine + 4-Cresol + 5'-Deoxyadenosine + L-Methionine + Acceptor (R10246, EC 4.1.99.19). Catalysed by 2-iminoacetate synthase: thiH (O0R46_00085), hydG (O0R46_07470).
(4) 1-Deoxy-D-xylulose 5-phosphate + Iminoglycine + Thiocarboxy-[sulfur-carrier protein] => 2-[(2R,5Z)-2-Carboxy-4-methylthiazol-5(2H)-ylidene]ethyl phosphate. 1-Deoxy-D-xylulose 5-phosphate + Iminoglycine + Thiocarboxy-[sulfur-carrier protein] <=> 2-[(2R,5Z)-2-Carboxy-4-methylthiazol-5(2H)-ylidene]ethyl phosphate + Sulfur-carrier protein + 2 H2O (R10247, EC 2.8.1.10). Catalysed by thiazole synthase: O0R46_00080.
(5) 2-[(2R,5Z)-2-Carboxy-4-methylthiazol-5(2H)-ylidene]ethyl phosphate => 2-(2-Carboxy-4-methylthiazol-5-yl)ethyl phosphate. Reaction R09977. No gene is listed for this step.
(6) New starting compound: Aminoimidazole ribotide => 4-Amino-2-methyl-5-(phosphooxymethyl)pyrimidine. Aminoimidazole ribotide + S-Adenosyl-L-methionine <=> 4-Amino-2-methyl-5-(phosphooxymethyl)pyrimidine + 5'-Deoxyadenosine + L-Methionine + Formate + CO (R03472, EC 4.1.99.17). Catalysed by phosphomethylpyrimidine synthase: thiC (O0R46_02910).
(7) 4-Amino-2-methyl-5-(phosphooxymethyl)pyrimidine => 4-Amino-5-hydroxymethyl-2-methylpyrimidine diphosphate. ATP + 4-Amino-2-methyl-5-(phosphooxymethyl)pyrimidine <=> ADP + 4-Amino-5-hydroxymethyl-2-methylpyrimidine diphosphate (R04509, EC 2.7.4.7). Catalysed by hydroxymethylpyrimidine/phosphomethylpyrimidine kinase: thiD (O0R46_02895).
(8) 4-Amino-5-hydroxymethyl-2-methylpyrimidine diphosphate + 2-(2-Carboxy-4-methylthiazol-5-yl)ethyl phosphate => Thiamin monophosphate. 4-Amino-5-hydroxymethyl-2-methylpyrimidine diphosphate + 2-(2-Carboxy-4-methylthiazol-5-yl)ethyl phosphate <=> Thiamin monophosphate + Diphosphate + CO2 (R10712, EC 2.5.1.3). Catalysed by thiamine-phosphate pyrophosphorylase: O0R46_00090, thiE (O0R46_02905).
(9) Thiamin monophosphate => Thiamin diphosphate. Reaction R00617. No gene is listed for this step.

Thiamine salvage pathway, HMP/HET => TMP (module M00899, partly present)
(1) 5-(2-Hydroxyethyl)-4-methylthiazole => 4-Methyl-5-(2-phosphooxyethyl)thiazole. Reaction R04448. No gene is listed for this step.
(2) New starting compound: 4-Amino-5-hydroxymethyl-2-methylpyrimidine => 4-Amino-2-methyl-5-(phosphooxymethyl)pyrimidine. ATP + 4-Amino-5-hydroxymethyl-2-methylpyrimidine <=> ADP + 4-Amino-2-methyl-5-(phosphooxymethyl)pyrimidine (R03471, EC 2.7.1.49). Catalysed by hydroxymethylpyrimidine/phosphomethylpyrimidine kinase: thiD.
(3) 4-Amino-2-methyl-5-(phosphooxymethyl)pyrimidine => 4-Amino-5-hydroxymethyl-2-methylpyrimidine diphosphate. Reaction R04509 (thiD), as in step 7 of module M00127.
(4) 4-Amino-5-hydroxymethyl-2-methylpyrimidine diphosphate + 4-Methyl-5-(2-phosphooxyethyl)thiazole => Thiamin monophosphate. 4-Amino-5-hydroxymethyl-2-methylpyrimidine diphosphate + 4-Methyl-5-(2-phosphooxyethyl)thiazole <=> Diphosphate + Thiamin monophosphate (R03223, EC 2.5.1.3). Catalysed by thiamine-phosphate pyrophosphorylase: O0R46_00090, thiE.

Further reactions
* Thiamin monophosphate => Thiamine. Thiamin monophosphate + H2O <=> Thiamine + Orthophosphate (R02135, EC 3.1.3.100). Catalysed by ribosome biogenesis GTPase / thiamine phosphate phosphatase: rsgA (O0R46_06340).
* Thiamine => Thiamin diphosphate. ATP + Thiamine <=> AMP + Thiamin diphosphate (R00619, EC 2.7.6.2). Catalysed by thiamine pyrophosphokinase: O0R46_06330.
* Thiamin diphosphate => Thiamin monophosphate. Thiamin diphosphate + H2O <=> Thiamin monophosphate + Orthophosphate (R00615, EC 3.6.1.-). Catalysed by ribosome biogenesis GTPase / thiamine phosphate phosphatase: rsgA.
* Thiamin diphosphate => Thiamin triphosphate. Thiamin diphosphate + ADP <=> Thiamin triphosphate + AMP (R11319, EC 2.7.4.3). Catalysed by adenylate kinase: O0R46_09520.
* D-Glyceraldehyde 3-phosphate + Pyruvate => 1-Deoxy-D-xylulose 5-phosphate. Pyruvate + D-Glyceraldehyde 3-phosphate <=> 1-Deoxy-D-xylulose 5-phosphate + CO2 (R05636, EC 2.2.1.7). Catalysed by 1-deoxy-D-xylulose-5-phosphate synthase: dxs (O0R46_04015).
* [Enzyme]-cysteine + L-Cysteine => [Enzyme]-S-sulfanylcysteine. [Enzyme]-cysteine + L-Cysteine <=> [Enzyme]-S-sulfanylcysteine + L-Alanine (R07460, EC 2.8.1.7). Catalysed by cysteine desulfurase: O0R46_01760.
